Organism: Vandammella animalimorsus. Proteins placed by automatic annotation (unreviewed entries).

Sub-pathway: sn-glycerol 3-phosphate from glycerol
Step 1 of 1: glycerol kinase (EC 2.7.1.30). Genes: glpK (CK625_02865, A0A2A2AL53)
  glycerol + ATP = sn-glycerol 3-phosphate + ADP + H(+) [RHEA:21644]

Pathway: glycerol degradation via glycerol kinase pathway (polyol metabolism) in Vandammella animalimorsus.
